RNA processing > RNA 3'-end processing > mRNA polyadenylation > Cleavage Factor I (CF-Im) complex
Gossypium hirsutum, MapMan bin assignment (PLAZA 5.0)

Identifier: 16.3.1.4
Parent bin: RNA processing > RNA 3'-end processing > mRNA polyadenylation
Child terms with annotated genes: RNA processing > RNA 3'-end processing > mRNA polyadenylation > Cleavage Factor I (CF-Im) complex > component CPFS5/CFIm25 (8); RNA processing > RNA 3'-end processing > mRNA polyadenylation > Cleavage Factor I (CF-Im) complex > component CPFS6/CFIm68 (7)

RNA processing > RNA 3'-end processing > mRNA polyadenylation > Cleavage Factor I (CF-Im) complex > component CPFS5/CFIm25 (8):
- Gohir.A05G032000
- Gohir.A07G013200
- Gohir.A08G099800
- Gohir.A09G180800
- Gohir.D05G033500
- Gohir.D07G013000
- Gohir.D08G111000
- Gohir.D09G175600

RNA processing > RNA 3'-end processing > mRNA polyadenylation > Cleavage Factor I (CF-Im) complex > component CPFS6/CFIm68 (7):
- Gohir.A04G137400
- Gohir.A11G032300
- Gohir.A11G032366
- Gohir.A12G179500
- Gohir.D04G180600
- Gohir.D11G035600
- Gohir.D12G182100
